# beta-Lactam resistance - Pseudomonas donghuensis
KEGG pathway pdw01501
Organism: Pseudomonas donghuensis (Prokaryotes > Bacteria > other Gammaproteobacteria > Pseudomonas)
Genes are placed on KEGG's reference pathway by orthology. The organism may not use every step.
Class: Human Diseases > Drug resistance: antimicrobial

Interactions and regulation (reference wiring, genes placed by orthology):
- UDPMurNAc(oyl-L-Ala-D-gamma-Glu-L-Lys-D-Ala-D-Ala) inhibits BV82_3417 [ampR].
- BV82_3417 [ampR] represses expression of BV82_3418 [ampC].
- Colistin (INN)/Polymyxin B (INN) indirectly activates BV82_1799 [parS].
- BV82_1799 [parS] activates BV82_1798 [parR] by phosphorylation.
- BV82_1798 [parR] represses expression of BV82_0606 [oprD].
- BV82_0606 [oprD] activates beta-Lactam antibiotics.
- beta-Lactam antibiotics inhibits BV82_2560 [mrcA], mrdA, BV82_4642 [ftsI] and the complex of BV82_5042 [acrB]/BV82_4546 [acrB]/BV82_4605 [acrB] + BV82_5043 [acrA]/BV82_4545 [acrA]/BV82_4604 [acrA] + BV82_2743 [tolC] group (BV82_2743 [tolC], BV82_3490 [tolC], BV82_4245 [tolC], BV82_2002 [tolC], BV82_4547 [oprM]).
- beta-Lactam antibiotics indirectly activates BV82_4618 [ampG].
- BV82_4618 [ampG] indirectly activates nagZ.
- nagZ indirectly inhibits BV82_3417 [ampR].
- BV82_3418 [ampC] inhibits beta-Lactam antibiotics.

Genes:
- BV82_0606: OprD family porin [K18093; EC 3.4.21.-]
- BV82_4618: AmpG family muropeptide MFS transporter [K08218]
- nagZ (BV82_3900): beta-N-acetylhexosaminidase [K01207; EC 3.2.1.52]
- BV82_3417: LysR family transcriptional regulator [K17850]
- BV82_3418: beta-lactamase [K01467; EC 3.5.2.6]
- BV82_1799: HAMP domain-containing protein [K18072; EC 2.7.13.3]
- BV82_1798: winged helix-turn-helix domain-containing protein [K18073]
- BV82_5043: efflux RND transporter periplasmic adaptor subunit [K03585]
- BV82_4545: efflux RND transporter periplasmic adaptor subunit [K03585]
- BV82_4604: efflux RND transporter periplasmic adaptor subunit [K03585]
- BV82_5042: multidrug efflux RND transporter permease subunit [K18138]
- BV82_4546: efflux RND transporter permease subunit [K18138]
- BV82_4605: multidrug efflux RND transporter permease subunit [K18138]
- BV82_4547: AdeC/AdeK/OprM family multidrug efflux complex outer membrane factor [K18139]
- BV82_2743: TolC family outer membrane protein [K12340]
- BV82_3490: TolC family protein [K12340]
- BV82_4245: TolC family outer membrane protein [K12340]
- BV82_2002: TolC family outer membrane protein [K12340]
- BV82_2560: penicillin-binding protein 1A [K05366; EC 2.4.99.28, 3.4.16.4]
- mrdA (BV82_4935): penicillin-binding protein 2 [K05515; EC 3.4.16.4]
- BV82_4642: penicillin-binding protein 2 [K03587; EC 3.4.16.4]
